Organism: Brassica napus
Source: MapMan bin assignment (PLAZA 5.0)

Male germ division (20):
A05p07830, A03p21080, C03p00470, C04p09500, A09p52710, A03p00300, C09p17660, C08p35430, C07p61070, A01p03280, A03p63500, A09p14580, C04p09490, C03p21570, C06p26690, A05p07840, A05p07850, A07p25080, C01p03620, C03p24900

Gamete fusion (17):
A02p20870 A02p37900 A03p04210 A04p12360 A04p16390 A07p28370 A09p08800 A09p27390 A09p57960 C01p00450 C02p32800 C02p57050 C06p31810 C07p63220 C08p41170 C09p10070 C09p34740

Central fertilization (3):
C06p39060, A07p32830, A02p13230

Embryogenesis (19):
A02p42210, A03p10520, A03p14030, A06p28990, A08p24290, A10p12610, A10p16000, A10p18730, A10p23040, BNapus_Darmor_BZH_scaffold_38p00920, C02p62070, C03p12100, C03p16470, C03p64600, C03p76920, C08p43110, C09p46140, C09p54680, C09p61030

MapMan bin: Cell cycle organisation > germline development
Identifier: 13.7
Parent bin: Cell cycle organisation
Child terms with annotated genes: Cell cycle organisation > germline development > male germ cell division (20); Cell cycle organisation > germline development > gamete fusion (17); Cell cycle organisation > germline development > central cell fertilization (3); Cell cycle organisation > germline development > embryogenesis (19)
